Pathway: Nitrogen metabolism - Thalassomonas actiniarum
KEGG pathway tact00910
Organism: Thalassomonas actiniarum (Prokaryotes > Bacteria > other Gammaproteobacteria > Thalassomonas)
The steps and any description are KEGG's general ones. This genome's genes are matched to them by orthology.
Class: Metabolism > Energy metabolism

[Denitrification, nitrate => nitrogen (module M00529, complete in this genome)]
(1) Nitrate <=> Nitrite. Nitrite + Acceptor + H2O <=> Nitrate + Reduced acceptor (R00798, EC 1.7.99.-). Catalysed by assimilatory nitrate reductase catalytic subunit: SG35_026345; nitrate reductase (cytochrome): napA (SG35_004850); nitrate reductase (cytochrome), electron transfer subunit: SG35_004845.
Alternative to step 1: Nitrate => Nitrite. 2 Ferrocytochrome + Nitrate <=> 2 Ferricytochrome + Nitrite + H2O (R03071, EC 1.9.6.1). Catalysed by nitrate reductase (cytochrome): napA.
(2) Nitrite => Nitric oxide. Nitric oxide + H2O + Ferricytochrome c <=> Nitrite + Ferrocytochrome c + H+ (R00783, EC 1.7.2.1). Catalysed by nitrite reductase (NO-forming): SG35_005490; nitrite reductase (NO-forming) / hydroxylamine reductase: SG35_013175. Alternatively: Nitric oxide + H2O + Oxidized azurin <=> Nitrite + Reduced azurin + H+ (R00785, EC 1.7.2.1). Catalysed by nitrite reductase (NO-forming): SG35_005490; nitrite reductase (NO-forming) / hydroxylamine reductase: SG35_013175.
(3) Nitric oxide => Nitrous oxide. 2 Nitric oxide + 2 Ferrocytochrome c + 2 H+ <=> Nitrous oxide + 2 Ferricytochrome c + H2O (R00294, EC 1.7.2.5). Catalysed by nitric oxide reductase subunit C: SG35_013375; nitric oxide reductase subunit B: SG35_013380, SG35_009130.
(4) Nitrous oxide => Nitrogen. Nitrogen + 2 Ferricytochrome c + H2O <=> Nitrous oxide + 2 Ferrocytochrome c + 2 H+ (R02804, EC 1.7.2.4). Catalysed by nitrous-oxide reductase: SG35_002995.

[Further reactions]
Nitrite => Ammonia. Ammonia + 3 NAD+ + 2 H2O <=> Nitrite + 3 NADH + 3 H+ (R00787, EC 1.7.1.15). Catalysed by nitrite reductase (NADH) large subunit: nirB (SG35_026335); nitrite reductase (NADH) small subunit: nirD (SG35_026340).
Ammonia => L-Glutamine. ATP + L-Glutamate + Ammonia <=> ADP + Orthophosphate + L-Glutamine (R00253, EC 6.3.1.2). Catalysed by glutamine synthetase: SG35_016455, glnA (SG35_024670).
L-Glutamate <=> Ammonia. L-Glutamate + NAD+ + H2O <=> 2-Oxoglutarate + Ammonia + NADH + H+ (R00243, EC 1.4.1.2). Catalysed by glutamate dehydrogenase: SG35_016670.
L-Glutamate <=> Ammonia. L-Glutamate + NADP+ + H2O <=> 2-Oxoglutarate + Ammonia + NADPH + H+ (R00248, EC 1.4.1.13, 1.4.1.4). Catalysed by glutamate dehydrogenase (NADP+): SG35_009320; glutamate synthase (NADPH) large chain: gltB (SG35_002290); glutamate synthase (NADPH) small chain: SG35_002285.
L-Glutamine => L-Glutamate. 2 L-Glutamate + NADP+ <=> L-Glutamine + 2-Oxoglutarate + NADPH + H+ (R00114, EC 1.4.1.13). Catalysed by glutamate synthase (NADPH) large chain: gltB; glutamate synthase (NADPH) small chain: SG35_002285.
CO2 => HCO3-. HCO3- + H+ <=> CO2 + H2O (R10092, EC 4.2.1.1). Catalysed by carbonic anhydrase: can (SG35_008315); carbonic anhydrase: SG35_031865.
Hydroxylamine => Ammonia. Ammonia + NAD+ + H2O <=> Hydroxylamine + NADH + H+ (R00143, EC 1.7.99.1). Catalysed by nitrite reductase (NO-forming) / hydroxylamine reductase: SG35_013175.
2-Nitropropane => Nitrite. Ethylnitronate + Oxygen + Reduced FMN <=> Acetaldehyde + Nitrite + FMN + H2O (R00025, EC 1.13.12.16). Catalysed by nitronate monooxygenase: SG35_017210.

[Other genes on the map]
SG35_026285: NarK family nitrate/nitrite MFS transporter [K02575]

[Modules complete in this genome]
Denitrification, nitrate => nitrogen (M00529)
Dissimilatory nitrate reduction, nitrate => ammonia (M00530)
